7,8-dihydroneopterin triphosphate biosynthesis in Herbihabitans rhizosphaerae

Class: Cofactor biosynthesis. Proteins placed by automatic annotation (unreviewed entries).

Sub-pathway: 7,8-dihydroneopterin triphosphate from GTP
Step 1 of 1: GTP cyclohydrolase I (EC 3.5.4.16). Genes: folE (EV193_103539, A0A4Q7KW05)
  GTP + H2O = 7,8-dihydroneopterin 3'-triphosphate + formate + H(+) [RHEA:17473]
